Organism: [Clostridium] scindens ATCC 35704. Proteins placed by automatic annotation (unreviewed entries).

Sub-pathway: dimethylallyl diphosphate from (2E)-4-hydroxy-3-methylbutenyl diphosphate
Step 1 of 1: 4-hydroxy-3-methylbut-2-enyl diphosphate reductase (EC 1.17.7.4). Genes: ispH (HDCHBGLK_03207, B0ND29)
  dimethylallyl diphosphate + 2 oxidized [2Fe-2S]-[ferredoxin] + H2O = (2E)-4-hydroxy-3-methylbut-2-enyl diphosphate + 2 reduced [2Fe-2S]-[ferredoxin] + 2 H(+) [RHEA:24825]
  isopentenyl diphosphate + 2 oxidized [2Fe-2S]-[ferredoxin] + H2O = (2E)-4-hydroxy-3-methylbut-2-enyl diphosphate + 2 reduced [2Fe-2S]-[ferredoxin] + 2 H(+) [RHEA:24488]

Pathway: dimethylallyl diphosphate biosynthesis (isoprenoid biosynthesis) in [Clostridium] scindens ATCC 35704.
